AMP biosynthesis via de novo pathway in Legionella norrlandica

Class: Purine metabolism. Proteins placed by automatic annotation (unreviewed entries).

Sub-pathway: AMP from IMP
Step 2 of 2: adenylosuccinate lyase (EC 4.3.2.2). Genes: EP47_13990 (A0A0A2SU41)
  N(6)-(1,2-dicarboxyethyl)-AMP = fumarate + AMP [RHEA:16853]
  (2S)-2-[5-amino-1-(5-phospho-beta-D-ribosyl)imidazole-4-carboxamido]succinate = 5-amino-1-(5-phospho-beta-D-ribosyl)imidazole-4-carboxamide + fumarate [RHEA:23920]
